Regulon: Solyc04g081240.2 targets
Species: Solanum lycopersicum
Database: PlantRegMap
Method: promoter scan with the factor's binding motif, no further support

Genes with the motif in their promoter (265):
ERF-F4, ERF2, MPK2, PAR2, PIP1-7, SAP5, Solyc00g012680.1, Solyc00g014290.1, Solyc00g025520.1, Solyc00g025530.1, Solyc00g025540.1, Solyc00g031500.1, Solyc00g041190.1, Solyc00g041200.1, Solyc00g093310.1, Solyc00g095450.1, Solyc00g112710.1, Solyc01g006380.2, Solyc01g006780.2, Solyc01g006790.2, Solyc01g007020.2, Solyc01g009610.2, Solyc01g010540.2, Solyc01g010580.2, Solyc01g014180.2,
Solyc01g014360.1, Solyc01g014560.2, Solyc01g014620.1, Solyc01g015280.1, Solyc01g017920.1, Solyc01g056640.1, Solyc01g058190.2, Solyc01g066180.1, Solyc01g081340.2, Solyc01g088650.2, Solyc01g091480.2, Solyc01g095650.2, Solyc01g095860.2, Solyc01g095890.2, Solyc01g103450.2, Solyc01g105520.2, Solyc01g106570.2, Solyc01g106670.1, Solyc01g112320.2, Solyc02g021810.1, Solyc02g055400.1, Solyc02g063500.1, Solyc02g069370.2, Solyc02g084250.2, Solyc02g087850.1,
Solyc02g088440.1, Solyc02g092010.2, Solyc02g093440.2, Solyc02g093480.2, Solyc02g093820.2, Solyc03g006340.2, Solyc03g025590.2, Solyc03g025620.2, Solyc03g031960.1, Solyc03g044480.2, Solyc03g053100.2, Solyc03g058640.1, Solyc03g059410.1, Solyc03g065170.1, Solyc03g078210.2, Solyc03g081310.2, Solyc03g082380.2, Solyc03g093310.2, Solyc03g112830.2, Solyc03g117680.2, Solyc03g120070.2, Solyc03g121170.2, Solyc04g005340.2, Solyc04g005700.2, Solyc04g007890.2,
Solyc04g009110.1, Solyc04g009120.1, Solyc04g009960.2, Solyc04g010080.2, Solyc04g014840.2, Solyc04g016270.1, Solyc04g016590.2, Solyc04g017800.1, Solyc04g024420.2, Solyc04g025200.2, Solyc04g025690.1, Solyc04g026220.2, Solyc04g049700.1, Solyc04g055110.2, Solyc04g056350.1, Solyc04g056370.2, Solyc04g058070.2, Solyc04g071930.2, Solyc04g071980.2, Solyc04g074550.2, Solyc04g078090.2, Solyc04g078310.2, Solyc04g078670.2, Solyc04g080550.2, Solyc04g081640.1,
Solyc04g081820.2, Solyc04g082780.2, Solyc05g007750.2, Solyc05g008560.1, Solyc05g009540.2, Solyc05g009780.2, Solyc05g012290.2, Solyc05g013770.2, Solyc05g014950.1, Solyc05g015490.2, Solyc05g015800.2, Solyc05g021370.1, Solyc05g023690.1, Solyc05g024170.1, Solyc05g032770.2, Solyc05g041400.1, Solyc05g043310.1, Solyc05g047390.1, Solyc05g047500.1, Solyc05g050610.1, Solyc05g050620.2, Solyc05g051200.1, Solyc05g055580.1, Solyc05g056320.2, Solyc06g008900.2,
Solyc06g009380.2, Solyc06g009840.2, Solyc06g035520.2, Solyc06g036540.1, Solyc06g036550.1, Solyc06g050300.1, Solyc06g051920.2, Solyc06g063390.2, Solyc06g065790.1, Solyc06g066320.2, Solyc06g068410.2, Solyc06g068650.2, Solyc06g069210.2, Solyc06g071480.2, Solyc06g071830.2, Solyc06g072530.2, Solyc06g072600.2, Solyc06g073660.2, Solyc06g074570.1, Solyc06g075050.1, Solyc06g082040.1, Solyc06g082970.2, Solyc06g083090.2, Solyc07g005450.2, Solyc07g006660.1,
Solyc07g014640.2, Solyc07g017770.2, Solyc07g039450.2, Solyc07g041240.1, Solyc07g041680.1, Solyc07g041840.1, Solyc07g043010.1, Solyc07g043560.2, Solyc07g052920.2, Solyc07g053000.1, Solyc07g056370.2, Solyc07g062150.2, Solyc07g064130.1, Solyc07g066100.2, Solyc08g013860.2, Solyc08g028760.1, Solyc08g029010.1, Solyc08g048350.1, Solyc08g061210.2, Solyc08g062970.1, Solyc08g065550.1, Solyc08g065740.1, Solyc08g066780.1, Solyc08g067580.1, Solyc08g067600.1,
Solyc08g068330.2, Solyc08g069160.2, Solyc08g075000.2, Solyc08g075440.2, Solyc08g076550.1, Solyc08g077560.2, Solyc08g078830.1, Solyc08g080210.2, Solyc08g082060.2, Solyc08g082180.2, Solyc09g005120.2, Solyc09g007530.2, Solyc09g009740.1, Solyc09g010500.2, Solyc09g010910.1, Solyc09g037070.1, Solyc09g064250.1, Solyc09g064960.1, Solyc09g065300.2, Solyc09g074120.1, Solyc09g074780.2, Solyc09g074870.2, Solyc09g082820.2, Solyc09g090040.2, Solyc09g090490.1,
Solyc09g092020.2, Solyc10g006000.2, Solyc10g006980.2, Solyc10g007170.1, Solyc10g008650.1, Solyc10g009010.2, Solyc10g011690.2, Solyc10g018310.1, Solyc10g044750.1, Solyc10g045090.1, Solyc10g049490.1, Solyc10g049740.1, Solyc10g050670.1, Solyc10g051230.1, Solyc10g051240.1, Solyc10g054250.1, Solyc10g054780.1, Solyc10g076670.1, Solyc10g080130.1, Solyc10g086700.1, Solyc11g011020.1, Solyc11g013520.1, Solyc11g020690.1, Solyc11g022600.1, Solyc11g027790.1,
Solyc11g027810.1, Solyc11g039390.1, Solyc11g050840.1, Solyc11g062030.1, Solyc11g066290.1, Solyc11g067230.1, Solyc11g069140.1, Solyc11g069610.1, Solyc11g069830.1, Solyc12g005480.1, Solyc12g009050.1, Solyc12g010260.1, Solyc12g010400.1, Solyc12g013520.1, Solyc12g017420.1, Solyc12g017730.1, Solyc12g019580.1, Solyc12g027550.1, Solyc12g027850.1, Solyc12g033110.1, Solyc12g035690.1, Solyc12g038160.1, Solyc12g038220.1, Solyc12g040670.1, Solyc12g042340.1,
Solyc12g044800.1, Solyc12g049360.1, Solyc12g049450.1, Solyc12g056470.1, Solyc12g056540.1, Solyc12g057080.1, Solyc12g077680.1, Solyc12g088910.1, Solyc12g096780.1, Solyc12g098680.1, Solyc12g099090.1, Solyc12g099830.1, WRKY80, XET2, Xpo1
